Phospholipid metabolism in Lysinibacillus macroides

Class: Lipid metabolism. Proteins placed by automatic annotation (unreviewed entries).

Member: acyl phosphate:glycerol-3-phosphate acyltransferase (EC 2.3.1.275). Genes: plsY (ADM90_14715, A0A0M9DJG3), plsY (ADM90_01445, A0A0N0UXK5)
  an acyl phosphate + sn-glycerol 3-phosphate = a 1-acyl-sn-glycero-3-phosphate + phosphate [RHEA:34075]
Member: phosphate acyltransferase (EC 2.3.1.274). Genes: plsX (ADM90_04735, A0A0N0CW55)
  a fatty acyl-[ACP] + phosphate = an acyl phosphate + holo-[ACP] [RHEA:42292]
